Pathway: Apoptosis - multiple species - Galleria mellonella (greater wax moth)
KEGG pathway gmw04215
Organism: Galleria mellonella (greater wax moth) (Eukaryotes > Animals > Insects > Lepidoptera)
The steps and any description are KEGG's general ones. This genome's genes are matched to them by orthology.
Only part of this genome's gene assignments is listed here.
Class: Cellular Processes > Cell growth and death

Apoptosis is an evolutionarily conserved process used by multicellular organisms to developmentally regulate cell number or to eliminate cells that are potentially detrimental to the organism. The major players are caspases, caspase inhibitors, members of the Bcl-2 family of pro- and anti-apoptotic proteins and adaptors of the Ced-4/APAF-1 type. Mammals, by comparison with Caenorhabditis and Drosophila, exhibit highly complex extrinsic and intrinsic pathways for apoptosis induction. However, recent analyses of whole genome sequences from cnidarians (e.g. Hydra) suggest that the caspase and Bcl-2 families were already highly complex in cnidarians and that Caenorhabditis and Drosophila lost many of the genes involved in apoptosis.

## Interactions and regulation (reference wiring, genes placed by orthology)
113511724 [FADD] activates Dredd.
HtrA2 inhibits Diap2.
Septin4 inhibits Diap2.
113515993 [CYC] activates Apaf-1.
wgn indirectly activates bsk.
bsk indirectly activates Apaf-1.
Apaf-1 activates Dronc.
Iap inhibits Dronc by ubiquitination.

## Genes
Apaf-1 (113509900): apoptotic protease-activating factor [K02084]
113511724: FAS-associated death domain protein [K02373]
Dredd (113517235): caspase 8 [K04398; EC 3.4.22.61]
bsk (113516252): mitogen-activated protein kinase 8/9/10 (c-Jun N-terminal kinase) [K04440; EC 2.7.11.24]
Atg6 (113523247): beclin [K08334]
HtrA2 (113519587): HtrA serine peptidase 2 [K08669; EC 3.4.21.108]
113515993: cytochrome c [K08738]
Bruce (113518691): baculoviral IAP repeat-containing protein 6 isoform X1 [K10586; EC 2.3.2.23]
Diap2 (113509851): baculoviral IAP repeat-containing protein 7 [K16060]
Iap (113509852): inhibitor of apoptosis protein isoform X2 [K16061]
wgn (113509076): wengen [K16679]
Septin4 (113520787): septin 4 [K16943]
Dronc (113513787): caspase Dronc [K20009; EC 3.4.22.-]
